Organism: Gordonia effusa NBRC 100432. Proteins placed by automatic annotation (unreviewed entries).

Sub-pathway: 4-amino-2-methyl-5-diphosphomethylpyrimidine from 5-amino-1-(5-phospho-D-ribosyl)imidazole
Step 2 of 3: hydroxymethylpyrimidine kinase (EC 2.7.1.49); phosphooxymethylpyrimidine kinase (EC 2.7.4.7). Genes: thiD (GOEFS_036_00620, H0QXS2)
  4-amino-5-hydroxymethyl-2-methylpyrimidine + ATP = 4-amino-2-methyl-5-(phosphooxymethyl)pyrimidine + ADP + H(+) [RHEA:23096]
  4-amino-2-methyl-5-(phosphooxymethyl)pyrimidine + ATP = 4-amino-2-methyl-5-(diphosphooxymethyl)pyrimidine + ADP [RHEA:19893]

Sub-pathway: thiamine phosphate from 4-amino-2-methyl-5-diphosphomethylpyrimidine and 4-methyl-5-(2-phosphoethyl)-thiazole
Step 1 of 1: thiamine phosphate synthase (EC 2.5.1.3). Genes: thiE (GOEFS_036_00740, H0QXT4)
  2-[(2R,5Z)-2-carboxy-4-methylthiazol-5(2H)-ylidene]ethyl phosphate + 4-amino-2-methyl-5-(diphosphooxymethyl)pyrimidine + 2 H(+) = thiamine phosphate + CO2 + diphosphate [RHEA:47844]
  2-(2-carboxy-4-methylthiazol-5-yl)ethyl phosphate + 4-amino-2-methyl-5-(diphosphooxymethyl)pyrimidine + 2 H(+) = thiamine phosphate + CO2 + diphosphate [RHEA:47848]
  4-methyl-5-(2-phosphooxyethyl)-thiazole + 4-amino-2-methyl-5-(diphosphooxymethyl)pyrimidine + H(+) = thiamine phosphate + diphosphate [RHEA:22328]

Sub-pathway: thiamine diphosphate from thiamine phosphate
Step 1 of 1: thiamine-phosphate kinase (EC 2.7.4.16). Genes: thiL (GOEFS_052_00100, H0QZT6)
  thiamine phosphate + ATP = thiamine diphosphate + ADP [RHEA:15913]

Not placed at a step:
Member: pyridoxal kinase (EC 2.7.1.35). Genes: thiD (GOEFS_054_00380, H0R023)
  pyridoxal + ATP = pyridoxal 5'-phosphate + ADP + H(+) [RHEA:10224]
Member: glycine oxidase (EC 1.4.3.19). Genes: thiO (GOEFS_036_00730, H0QXT3)
  glycine + O2 + H2O = glyoxylate + H2O2 + NH4(+) [RHEA:11532]
Member: phosphomethylpyrimidine synthase (EC 4.1.99.17). Genes: thiC (GOEFS_036_00610, H0QXS1)
  5-amino-1-(5-phospho-beta-D-ribosyl)imidazole + S-adenosyl-L-methionine = 4-amino-2-methyl-5-(phosphooxymethyl)pyrimidine + CO + 5'-deoxyadenosine + formate + L-methionine + 3 H(+) [RHEA:24840]
Member: thiazole synthase (EC 2.8.1.10). Genes: thiG (GOEFS_036_00710, H0QXT1)
  [ThiS sulfur-carrier protein]-C-terminal-Gly-aminoethanethioate + 2-iminoacetate + 1-deoxy-D-xylulose 5-phosphate = [ThiS sulfur-carrier protein]-C-terminal Gly-Gly + 2-[(2R,5Z)-2-carboxy-4-methylthiazol-5(2H)-ylidene]ethyl phosphate + 2 H2O + H(+) [RHEA:26297]

Pathway: thiamine diphosphate biosynthesis (cofactor biosynthesis) in Gordonia effusa NBRC 100432.
